Pathway: O-Antigen nucleotide sugar biosynthesis - Alterisphingorhabdus coralli
KEGG pathway acoa00541
Organism: Alterisphingorhabdus coralli (Prokaryotes > Bacteria > Alphaproteobacteria > Alterisphingorhabdus)
The steps and any description are KEGG's general ones. This genome's genes are matched to them by orthology.
Only part of this genome's gene assignments is listed here.
Class: Metabolism > Glycan biosynthesis and metabolism

## dTDP-L-Rha biosynthesis, Glc-1P => dTDP-L-Rha (module M00793, complete in this genome)
1. D-Glucose 1-phosphate => dTDP-glucose. dTTP + D-Glucose 1-phosphate <=> Diphosphate + dTDP-glucose (R02328, EC 2.7.7.24). Catalysed by glucose-1-phosphate thymidylyltransferase: rfbA (RB602_13255).
2. dTDP-glucose => dTDP-4-oxo-6-deoxy-D-glucose. dTDP-glucose <=> dTDP-4-oxo-6-deoxy-D-glucose + H2O (R06513, EC 4.2.1.46). Catalysed by dTDP-glucose 4,6-dehydratase: rfbB (RB602_13270).
3. dTDP-4-oxo-6-deoxy-D-glucose <=> dTDP-4-dehydro-beta-L-rhamnose (R06514, EC 5.1.3.13). Catalysed by dTDP-4-dehydrorhamnose 3,5-epimerase: rfbC (RB602_13260).
4. dTDP-4-dehydro-beta-L-rhamnose => dTDP-L-rhamnose. dTDP-L-rhamnose + NADP+ <=> dTDP-4-dehydro-beta-L-rhamnose + NADPH + H+ (R02777, EC 1.1.1.133). Catalysed by dTDP-4-dehydrorhamnose reductase: rfbD (RB602_13265).

## Further reactions
- UDP-N-acetyl-alpha-D-glucosamine <=> UDP-N-acetyl-D-mannosamine (R00420, EC 5.1.3.14). Catalysed by UDP-N-acetylglucosamine 2-epimerase (non-hydrolysing): wecB (RB602_13345).
- D-Glucose 1-phosphate <=> UDP-glucose. UTP + D-Glucose 1-phosphate <=> Diphosphate + UDP-glucose (R00289, EC 2.7.7.9). Catalysed by UTP--glucose-1-phosphate uridylyltransferase: galU (RB602_13720).
- N-Acetyl-alpha-D-glucosamine 1-phosphate => UDP-N-acetyl-alpha-D-glucosamine. UTP + N-Acetyl-alpha-D-glucosamine 1-phosphate <=> Diphosphate + UDP-N-acetyl-alpha-D-glucosamine (R00416, EC 2.7.7.23). Catalysed by bifunctional UDP-N-acetylglucosamine pyrophosphorylase / glucosamine-1-phosphate N-acetyltransferase: glmU (RB602_10220).

## Modules complete in this genome
- dTDP-L-Rha biosynthesis, Glc-1P => dTDP-L-Rha (M00793)
- UDP-ManNAcA biosynthesis, UDP-GlcNAc => UDP-ManNAcA (M01014)
